A KEGG organism pathway
Organism: Trichoderma reesei RUT C-30 (Eukaryotes > Fungi > Ascomycetes > Sordariomycetes)
The steps and any description are KEGG's general ones. This genome's genes are matched to them by orthology.

## Reaction sequence 1
1. 1-Phosphatidyl-D-myo-inositol => (GlcNAc)1 (Ino-P)1. UDP-N-acetyl-D-glucosamine + 1-Phosphatidyl-D-myo-inositol <=> UDP + G00143 (R05916, EC 2.4.1.198). Catalysed by phosphatidylinositol N-acetylglucosaminyltransferase subunit A: M419DRAFT_78942; phosphatidylinositol N-acetylglucosaminyltransferase subunit H: M419DRAFT_87466; phosphatidylinositol N-acetylglucosaminyltransferase subunit C: M419DRAFT_84465; phosphatidylinositol N-acetylglucosaminyltransferase subunit Q: M419DRAFT_98306; dolichol phosphate-mannose biosynthesis regulatory protein: M419DRAFT_117739.
2. (GlcNAc)1 (Ino-P)1 => (GlcN)1 (Ino-P)1. G00143 + H2O <=> G00144 + Acetate (R05917, EC 3.5.1.89). Catalysed by N-acetylglucosaminylphosphatidylinositol deacetylase: M419DRAFT_24178, M419DRAFT_74933.
3. (GlcN)1 (Ino-P)1 => (GlcN)1 (Ino(acyl)-P)1. G00144 + Palmitoyl-CoA <=> G00145 + CoA (R05918, EC 2.3.-.-). Catalysed by glucosaminylphosphatidylinositol acyltransferase: M419DRAFT_82112.
4. (GlcN)1 (Ino(acyl)-P)1 => (GlcN)1 (Ino(acyl)-P)1 (Man)1. Dolichyl phosphate D-mannose + G00145 <=> Dolichyl phosphate + G00146 (R05919, EC 2.4.1.-). Catalysed by GPI mannosyltransferase 1 subunit M: M419DRAFT_9725.
5. (GlcN)1 (Ino(acyl)-P)1 (Man)1 <=> (GlcN)1 (Ino(acyl)-P)1 (Man)2. G00146 + Dolichyl phosphate D-mannose <=> G13128 + Dolichyl phosphate (R12350, EC 2.4.1.-). Catalysed by GPI mannosyltransferase 2: M419DRAFT_6176.
6. (GlcN)1 (Ino(acyl)-P)1 (Man)2 <=> (GlcN)1 (Ino(acyl)-P)1 (Man)2 (EtN)1 (P)1. G13128 + Phosphatidylethanolamine <=> G00148 + 1,2-Diacyl-sn-glycerol (R12351, EC 2.7.-.-). Catalysed by GPI ethanolamine phosphate transferase 1: M419DRAFT_72136.
7. (GlcN)1 (Ino(acyl)-P)1 (Man)2 (EtN)1 (P)1 => (GlcN)1 (Ino(acyl)-P)1 (Man)3 (EtN)1 (P)1. Dolichyl phosphate D-mannose + G00148 <=> Dolichyl phosphate + G00149 (R05922, EC 2.4.1.-). Catalysed by GPI mannosyltransferase 3: M419DRAFT_102669.
8. (GlcN)1 (Ino(acyl)-P)1 (Man)3 (EtN)1 (P)1 => (GlcN)1 (Ino(acyl)-P)1 (Man)3 (EtN)2 (P)2. Phosphatidylethanolamine + G00149 <=> 1,2-Diacyl-sn-glycerol + G13044 (R08107, EC 2.7.-.-). Catalysed by GPI ethanolamine phosphate transferase 2/3 subunit F: M419DRAFT_133228; GPI ethanolamine phosphate transferase 3 subunit O: M419DRAFT_86379.
9. (GlcN)1 (Ino(acyl)-P)1 (Man)3 (EtN)2 (P)2 => (GlcN)1 (Ino(acyl)-P)1 (Man)3 (EtN)3 (P)3. Phosphatidylethanolamine + G13044 <=> 1,2-Diacyl-sn-glycerol + G13152 (R12702, EC 2.7.-.-). Catalysed by GPI ethanolamine phosphate transferase 2/3 subunit F: M419DRAFT_133228; ethanolamine phosphate transferase 2 subunit G: M419DRAFT_92072.

## Reaction sequence 2 (genes listed for only part of it)
1. C22970 => C22971. C22970 + H2O <=> C22971 + Hexadecanoic acid (R13398, EC 3.-.-.-). Catalysed by GPI inositol-deacylase: M419DRAFT_93001.
2. C22971 => C22963. C22971 + H2O <=> C22963 + Ethanolamine phosphate (R13399, EC 3.1.-.-). Catalysed by ethanolamine phosphate phosphodiesterase: M419DRAFT_112341, M419DRAFT_94478.
3. C22963 => C22964. C22963 + H2O <=> C22964 + Unsaturated fatty acid (R13394, EC 3.1.1.-). Catalysed by post-GPI attachment to proteins factor 3: M419DRAFT_116840.
4. C22964 => C22965. Reaction R13396. No gene is listed for this step.

## Further reactions
- Dolichyl phosphate D-mannose + (GlcN)1 (Ino(acyl)-P)1 (Man)3 (EtN)1 (P)1 => (GlcN)1 (Ino(acyl)-P)1 (Man)4 (EtN)1 (P)1. Dolichyl phosphate D-mannose + G00149 <=> Dolichyl phosphate + G00140 (R07129, EC 2.4.1.-). Catalysed by GPI mannosyltransferase 4: M419DRAFT_31785.
- (GlcN)1 (Ino(acyl)-P)1 (Man)4 (EtN)1 (P)1 + Phosphatidylethanolamine => (GlcN)1 (Ino(acyl)-P)1 (Man)4 (EtN)2 (P)2. Phosphatidylethanolamine + G00140 <=> 1,2-Diacyl-sn-glycerol + G00141 (R05923, EC 2.7.-.-). Catalysed by GPI ethanolamine phosphate transferase 2/3 subunit F: M419DRAFT_133228; GPI ethanolamine phosphate transferase 3 subunit O: M419DRAFT_86379.
- (GlcN)1 (Ino(acyl)-P)1 (Man)4 (EtN)2 (P)2 + Phosphatidylethanolamine => (GlcN)1 (Ino(acyl)-P)1 (Man)4 (EtN)3 (P)3. Phosphatidylethanolamine + G00141 <=> 1,2-Diacyl-sn-glycerol + G00151 (R05924, EC 2.7.-.-). Catalysed by GPI ethanolamine phosphate transferase 2/3 subunit F: M419DRAFT_133228; ethanolamine phosphate transferase 2 subunit G: M419DRAFT_92072.
- C22972 => Hexadecanoic acid + C22966. C22972 + H2O <=> C22966 + Hexadecanoic acid (R12687, EC 3.-.-.-). Catalysed by GPI inositol-deacylase: M419DRAFT_93001.
- C22966 => C22967. C22966 + H2O <=> C22967 + Unsaturated fatty acid (R13395, EC 3.1.1.-). Catalysed by post-GPI attachment to proteins factor 3: M419DRAFT_116840.
- Cerotoyl-CoA + C22967 => C22968. C22967 + Cerotoyl-CoA <=> C22968 + CoA (R13397). Catalysed by membrane-bound O-acyltransferase GUP1_2: M419DRAFT_36501.
- (GlcN)1 (Man)4 (EtN)1 (P)1 (protein)1 (Cer)1 (Ino-P)1 => (GlcN)1 (Man)5 (EtN)1 (P)1 (protein)1 (Cer)1 (Ino-P)1. GDP-D-mannose + G13356 <=> GDP + G13357 (R13393, EC 2.4.1.-). Catalysed by alpha1,3-mannosyltransferase: M419DRAFT_33307.

## Other genes on the map
- M419DRAFT_137084: Glycosylphosphatidylinositol:protein transamidase, GAA1 component [K05289]
- M419DRAFT_140102: GPI-anchor transamidase precursor [K05290]
- M419DRAFT_67715: putative GPI transamidase component PIG-S [K05291]
- M419DRAFT_93095: Gpi16 subunit, GPI transamidase component [K05292]
- M419DRAFT_82404: cell division control protein CDC91 [K05293]
- M419DRAFT_129490: calcofluor white hypersensitive protein [K27881]

The pathway described above: Glycosylphosphatidylinositol (GPI)-anchor biosynthesis - Trichoderma reesei RUT C-30
KEGG pathway trr00563
Class: Metabolism > Glycan biosynthesis and metabolism
